MapMan bin: Chromatin organisation > DNA methylation > RNA-independent DNA methylation > ASI1-AIPP1-EDM2 chromatin silencing regulator complex > component AIPP1/EDM3
Species: Eucalyptus grandis
Database: MapMan bin assignment (PLAZA 5.0)
Identifier: 12.5.2.5.2
Parent bin: Chromatin organisation > DNA methylation > RNA-independent DNA methylation > ASI1-AIPP1-EDM2 chromatin silencing regulator complex

Genes assigned to this bin (1):
- LOC104433494 (uncharacterized LOC104433494)
